Organism: Shewanella psychrophila. Proteins placed by automatic annotation (unreviewed entries).

Sub-pathway: acetoacetate and fumarate from L-phenylalanine
Step 1 of 6: phenylalanine 4-monooxygenase (EC 1.14.16.1). Genes: Sps_03666 (A0A1S6HTI0)
  (6R)-L-erythro-5,6,7,8-tetrahydrobiopterin + L-phenylalanine + O2 = (4aS,6R)-4a-hydroxy-L-erythro-5,6,7,8-tetrahydrobiopterin + L-tyrosine [RHEA:20273]

Pathway: L-phenylalanine degradation (amino-acid degradation) in Shewanella psychrophila.
